Organism: Candidozyma haemuli. Proteins placed by automatic annotation (unreviewed entries).

Member: pyridoxal 5'-phosphate synthase (glutamine hydrolyzing) (EC 4.3.3.6). Genes: CXQ85_000071 (A0A2V1AUA2)
  aldehydo-D-ribose 5-phosphate + D-glyceraldehyde 3-phosphate + L-glutamine = pyridoxal 5'-phosphate + L-glutamate + phosphate + 3 H2O + H(+) [RHEA:31507]

Pathway: pyridoxal 5'-phosphate biosynthesis (cofactor biosynthesis) in Candidozyma haemuli.
